Phenazine biosynthesis - Raoultibacter timonensis
KEGG pathway rts00405
Organism: Raoultibacter timonensis (Prokaryotes > Bacteria > Actinomycetota > Raoultibacter)
The steps and any description are KEGG's general ones. This genome's genes are matched to them by orthology.
Class: Metabolism > Biosynthesis of other secondary metabolites

## Reactions
(1R,6S)-6-Amino-5-oxocyclohex-2-ene-1-carboxylate => (1R,5aS,6R)-4a-Hydroxy-1,4,4a,5,5a,6,9,10a-octahydrophenazine-1,6-dicarboxylate. 2 (1R,6S)-6-Amino-5-oxocyclohex-2-ene-1-carboxylate <=> (1R,5aS,6R)-4a-Hydroxy-1,4,4a,5,5a,6,9,10a-octahydrophenazine-1,6-dicarboxylate + H2O (R11568). Catalysed by phenazine biosynthesis protein: CE91St31_05580.
(1R,5aS,6R)-4a-Hydroxy-1,4,4a,5,5a,6,9,10a-octahydrophenazine-1,6-dicarboxylate => (1R,6R)-1,4,5,5a,6,9-Hexahydrophenazine-1,6-dicarboxylate. (1R,5aS,6R)-4a-Hydroxy-1,4,4a,5,5a,6,9,10a-octahydrophenazine-1,6-dicarboxylate <=> (1R,6R)-1,4,5,5a,6,9-Hexahydrophenazine-1,6-dicarboxylate + H2O (R11569). Catalysed by phenazine biosynthesis protein: CE91St31_05580.
